Pathway: Valine, leucine and isoleucine degradation - Parvimonas micra
KEGG pathway pmic00280
Organism: Parvimonas micra (Prokaryotes > Bacteria > other Bacillota > Parvimonas)
Genes are placed on KEGG's reference pathway by orthology. The organism may not use every step.
Class: Metabolism > Amino acid metabolism

Reactions
- Enzyme N6-(dihydrolipoyl)lysine => Enzyme N6-(lipoyl)lysine. Enzyme N6-(dihydrolipoyl)lysine + NAD+ <=> Enzyme N6-(lipoyl)lysine + NADH + H+ (R07618, EC 1.8.1.4). Catalysed by dihydrolipoyl dehydrogenase: NW74_01935, NW74_05165.
- 3-Methylbutanoyl-CoA => 3-Methylcrotonyl-CoA. 3-Methylbutanoyl-CoA + FAD <=> 3-Methylcrotonyl-CoA + FADH2 (R04095, EC 1.3.8.4). Catalysed by isovaleryl-CoA dehydrogenase: NW74_05550.
- (S)-Methylmalonate semialdehyde => Methylmalonate. (S)-Methylmalonate semialdehyde + NAD+ + H2O <=> Methylmalonate + NADH + H+ (R03869, EC 1.2.1.3). Catalysed by aldehyde dehydrogenase (NAD+): NW74_01695.

Compounds on the reference map, across all species
Acetyl-CoA; Thiamin diphosphate; Succinyl-CoA; Propanoyl-CoA; L-Leucine; 3-Methyl-2-oxobutanoic acid; Acetoacetate; L-Valine; 4-Methyl-2-oxopentanoate; Acetoacetyl-CoA; 2-Methyl-3-oxopropanoate; (S)-3-Hydroxy-3-methylglutaryl-CoA; L-Isoleucine; 2-Methylpropanoyl-CoA; (S)-3-Methyl-2-oxopentanoic acid; (S)-Methylmalonyl-CoA; (R)-3-Amino-2-methylpropanoate; (R)-Methylmalonyl-CoA; Methylmalonate; 3-Methylbutanoyl-CoA; 3-Methylcrotonyl-CoA; 3-Methylglutaconyl-CoA; L-3-Aminoisobutanoate; 2-Methylacetoacetyl-CoA; 2-Methylbut-2-enoyl-CoA; 2-Methylprop-2-enoyl-CoA; (2S,3S)-3-Hydroxy-2-methylbutanoyl-CoA; Branched chain fatty acid; 3-Hydroxyisovaleryl-CoA; (S)-3-Hydroxyisobutyryl-CoA; (S)-3-Hydroxyisobutyrate; (S)-Methylmalonate semialdehyde; Enzyme N6-(lipoyl)lysine; Enzyme N6-(dihydrolipoyl)lysine; 3-Methyl-1-hydroxybutyl-ThPP; [Dihydrolipoyllysine-residue (2-methylpropanoyl)transferase] S-(3-methylbutanoyl)dihydrolipoyllysine; 2-Methyl-1-hydroxypropyl-ThPP; [Dihydrolipoyllysine-residue (2-methylpropanoyl)transferase] S-(2-methylpropanoyl)dihydrolipoyllysine; 2-Methyl-1-hydroxybutyl-ThPP; [Dihydrolipoyllysine-residue (2-methylpropanoyl)transferase] S-(2-methylbutanoyl)dihydrolipoyllysine; (S)-2-Methylbutanoyl-CoA; 3-Hydroxyisovalerate

Related pathways
- Citrate cycle (TCA cycle); Pyrimidine metabolism; Propanoate metabolism; Terpenoid backbone biosynthesis
